A KEGG organism pathway
Organism: Ursus americanus (American black bear) (Eukaryotes > Animals > Mammals > Carnivora)
Genes are placed on KEGG's reference pathway by orthology. The organism may not use every step.

Interactions and regulation (reference wiring, genes placed by orthology)
FABP2 binds Fatty acid.
FABP1 binds Fatty acid.

Genes
ACAT1 (123792531): acetyl-CoA acetyltransferase, mitochondrial [K00626; EC 2.3.1.9]
ACAT2 (123797503): acetyl-CoA acetyltransferase, cytosolic [K00626; EC 2.3.1.9]
LOC123778614 (123778614): group 10 secretory phospholipase A2-like [K01047; EC 3.1.1.4]
LOC123782157 (123782157): phospholipase A2 group V [K01047; EC 3.1.1.4]
PLA2G2E (123782231): group IIE secretory phospholipase A2 [K01047; EC 3.1.1.4]
PLA2G2C (123782289): putative inactive group IIC secretory phospholipase A2 [K01047; EC 3.1.1.4]
PLA2G2F (123782446): group IIF secretory phospholipase A2 [K01047; EC 3.1.1.4]
LOC123782466 (123782466): group IID secretory phospholipase A2-like [K01047; EC 3.1.1.4]
PLA2G12B (123782976): group XIIB secretory phospholipase A2-like protein isoform X1 [K01047; EC 3.1.1.4]
PLA2G3 (123788182): group 3 secretory phospholipase A2 [K01047; EC 3.1.1.4]
PLA2G1B (123788312): phospholipase A2 [K01047; EC 3.1.1.4]
PLA2G12A (123793367): group XIIA secretory phospholipase A2 [K01047; EC 3.1.1.4]
PLPP1 (123790186): phospholipid phosphatase 1 isoform X1 [K01080; EC 3.1.3.4, 3.1.3.113, 3.1.3.114, 3.1.3.115]
PLPP3 (123795386): phospholipid phosphatase 3 [K01080; EC 3.1.3.4, 3.1.3.113, 3.1.3.114, 3.1.3.115]
PLPP2 (123797112): phospholipid phosphatase 2 [K01080; EC 3.1.3.4, 3.1.3.113, 3.1.3.114, 3.1.3.115]
ABCA1 (123781247): phospholipid-transporting ATPase ABCA1 isoform X1 [K05641]
ABCG5 (123775990): ATP-binding cassette sub-family G member 5 [K05683]
ABCG8 (123776051): ATP-binding cassette sub-family G member 8 [K05684]
CD36 (123789351): platelet glycoprotein 4 [K06259]
SLC27A4 (123775672): LOW QUALITY PROTEIN: long-chain fatty acid transport protein 4 [K08745; EC 6.2.1.-]
SLC27A1 (123779897): long-chain fatty acid transport protein 1 isoform X1 [K08745; EC 6.2.1.-]
FABP1 (123799716): fatty acid-binding protein 1, liver [K08750]
FABP2 (123793321): fatty acid-binding protein 2, intestinal [K08751]
APOA1 (123792594): apolipoprotein A-I [K08757]
APOA4 (123792468): apolipoprotein A-IV [K08760]
DGAT1 (123779353): diacylglycerol O-acyltransferase 1 isoform X1 [K11155; EC 2.3.1.20, 2.3.1.75, 2.3.1.76]
DGAT2 (123804196): diacylglycerol O-acyltransferase 2 [K11160; EC 2.3.1.20, 2.3.1.75]
CEL (123775687): bile salt-activated lipase [K12298; EC 3.1.1.3, 3.1.1.13]
AGPAT1 (123790967): 1-acyl-sn-glycerol-3-phosphate acyltransferase alpha [K13509; EC 2.3.1.51]
AGPAT2 (123796346): 1-acyl-sn-glycerol-3-phosphate acyltransferase beta isoform X1 [K13509; EC 2.3.1.51]
SCARB1 (123780199): scavenger receptor class B member 1 isoform X1 [K13885]
PNLIP (123795846): pancreatic triacylglycerol lipase isoform X1 [K14073; EC 3.1.1.3]
PNLIPRP1 (123795847): inactive pancreatic lipase-related protein 1 [K14074; EC 3.1.1.3]
123795848: pancreatic lipase-related protein 2-like [K14075; EC 3.1.1.3]
LIPF (123795497): gastric triacylglycerol lipase isoform X1 [K14452; EC 3.1.1.3]
GOT2 (123798468): aspartate aminotransferase, mitochondrial [K14455; EC 2.6.1.1]
MOGAT3 (123777276): 2-acylglycerol O-acyltransferase 3 [K14456; EC 2.3.1.20, 2.3.1.22]
MOGAT2 (123804254): 2-acylglycerol O-acyltransferase 2 [K14457; EC 2.3.1.22]
CLPS (123776220): colipase [K14460]
NPC1L1 (123789463): LOW QUALITY PROTEIN: NPC1-like intracellular cholesterol transporter 1 [K14461]
APOB (123802617): LOW QUALITY PROTEIN: apolipoprotein B-100 [K14462]
MTTP (123788813): microsomal triglyceride transfer protein large subunit [K14463]

Name of this pathway: Fat digestion and absorption - Ursus americanus (American black bear)
KEGG pathway uar04975
Class: Organismal Systems > Digestive system
